Pectin degradation in Microbispora cellulosiformans

Class: Glycan metabolism. Proteins placed by automatic annotation (unreviewed entries).

Sub-pathway: 2-dehydro-3-deoxy-D-gluconate from pectin
Step 1 of 5: pectinesterase (EC 3.1.1.11). Genes: F5972_14635 (A0A5J5K2Z8)
  [(1->4)-alpha-D-galacturonosyl methyl ester](n) + n H2O = [(1->4)-alpha-D-galacturonosyl](n) + n methanol + n H(+) [RHEA:22380]
